Organism: Zostera marina
Source: ZmarinaCyc enzyme list, placed on PMN pathways by enzyme name (computationally predicted pathway/genome database)

Reactions in order:
1. 5,6,7,8-tetrahydrobiopterin + L-tyrosine + dioxygen => L-dopa + 4a-hydroxy-L-erythro-5,6,7,8-tetrahydrobiopterin (EC 1.14.16.2)
   no enzyme is linked to this step in the database
2. L-dopa + 2-oxoglutarate <=> 3-(3,4-dihydroxyphenyl)pyruvate + L-glutamate (EC 2.6.1.49)
   no enzyme is linked to this step in the database
3. 3-(3,4-dihydroxyphenyl)pyruvate + NAD(P)H + H+ => (R)-3-(3,4-dihydroxyphenyl)lactate + NAD(P)+ (EC 1.1.1.237)
   enzyme: hydroxyphenyllactate dehydrogenase, encoded by Zosma05g25170, Zosma05g25200, Zosma06g30120
4. (R)-3-(3,4-dihydroxyphenyl)lactate + (E)-caffeoyl-CoA => rosmarinate + coenzyme A (EC 2.3.1.140)
   no enzyme is linked to this step in the database

Genes (3): Zosma05g25170, Zosma05g25200, Zosma06g30120

This is the pathway rosmarinic acid biosynthesis II

Identifier: PWY-5049
Pathway class: Rosmarinate Biosynthesis
Part of: superpathway of rosmarinic acid biosynthesis
Evidence in the reference record: computational

Summary (from the reference record of this pathway):
General background: Rosmarinic acid (RA) is an ester of caffeic acid and 3,4-dihydrophenyllactic acid and is widely spread in species of the Lamiaceae and Boraginaceae [PMID 12482446] but also occurs in lower plants such as ferns and hornworts [PMID 12721853]. RA biosynthesis has been first investigated in Mentha arvense and Mentha piperita [PMID 5484678] confirming the involvement of two parallel pathways for the making of rosmarinic acid. The metabolic origin for the formation of the two crucial compounds coumaroyl-CoA and 4-hydroxyphenyllactate was identified as L-phenylalanine and L-tyrosine, respectively. Further research led to the clarification of the biosynthetic route in Coleus blumei (syn. Solenostemon scutellarioides) [PMID 12482446]. About the pathway: The most experimental support for the RA biosynthesis has been obtained from species of the Lamiaceae family (Coleus blumei, Anchusa officinalis) elucidating the detailed enzymatic steps resulting in the formation of RA (rosmarinic acid biosynthesis I). However, several enzymes of this pathway possess the ability to convert different substrates with comparable efficiency indicating that the production of rosmarinic acid may also be accomplished via a pathway variant (this pathway). Two crucial steps in the RA biosynthetic route comprise the reduction of 4-hydroxyphenylpyruvate to 4-hydroxyphenyllactate (hydroxyphenylpyruvate reductase - [PMID 15284489]) and the subsequent connection of this RA intermediate with coumaroyl-CoA in a transesterification reaction catalyzed by rosmarinic acid synthase. In addition to their usual monohydroxylated substrates both enzymes convert readily the corresponding dihydroxylated substrates to 3,4-dihydroxyphenyllactic acid (DHPL) [PMID 15284489]and rosmarinic acid, respectively. The enzyme catalyzing the entry step into this potential pathway is tyrosine hydroxylase (EC 1.14.16.2) and has been purified from Portulaca grandiflora. The formation of L-3,4-dihydroxyphenylalanine (DOPA) can also be accomplished by the action of polyphenol oxidases (EC 1.10.3.1) (e.g. [PMID 7948897]). The following reaction (transamination to 3,4-dihydroxypyruvate) has been found to be occurring in animals and bacteria but remains to be validated for plants. It is not known precisely at what stage in the rosmarinic acid biosynthesis the two hydroxygroups in the 3- and 3'-position of the phenolic rings are introduced. At present the depicted pathway can not be ruled out but it is more likely that the major biogenesis of RA proceeds via the pathway described in rosmarinic acid biosynthesis I.
